Chromatin organisation > nucleosome remodeling > SWR1 chromatin remodeling complex
Davidia involucrata, MapMan bin assignment (PLAZA 5.0)

Identifier: 12.4.4
Parent bin: Chromatin organisation > nucleosome remodeling
Child terms with annotated genes: Chromatin organisation > nucleosome remodeling > SWR1 chromatin remodeling complex > ATPase component PIE1 (2); Chromatin organisation > nucleosome remodeling > SWR1 chromatin remodeling complex > component SWC2 (1); Chromatin organisation > nucleosome remodeling > SWR1 chromatin remodeling complex > helicase component RVB (3); Chromatin organisation > nucleosome remodeling > SWR1 chromatin remodeling complex > methylation reader component MBD9 (3); Chromatin organisation > nucleosome remodeling > SWR1 chromatin remodeling complex > SWR1/NuA4-complexes shared module (9)

Chromatin organisation > nucleosome remodeling > SWR1 chromatin remodeling complex > ATPase component PIE1 (2):
Dinv19274, Dinv14287

Chromatin organisation > nucleosome remodeling > SWR1 chromatin remodeling complex > component SWC2 (1):
- Dinv25463

Chromatin organisation > nucleosome remodeling > SWR1 chromatin remodeling complex > helicase component RVB (3):
- Dinv23031
- Dinv26947
- Dinv32751

Chromatin organisation > nucleosome remodeling > SWR1 chromatin remodeling complex > methylation reader component MBD9 (3):
- Dinv15308
- Dinv24865
- Dinv35053

Chromatin organisation > nucleosome remodeling > SWR1 chromatin remodeling complex > SWR1/NuA4-complexes shared module (9):
- Dinv07362
- Dinv12116
- Dinv23441
- Dinv33143
- Dinv33620
- Dinv39081
- Dinv40080
- Dinv40423
- Dinv41985
